Organism: Bacillus pumilus SAFR-032. Proteins placed by automatic annotation (unreviewed entries).

Sub-pathway: iminoaspartate from L-aspartate (oxidase route)
Step 1 of 1: L-aspartate oxidase (EC 1.4.3.16). Genes: BPUM_2427 (A8FFS4)
  L-aspartate + O2 = iminosuccinate + H2O2 [RHEA:25876]

Sub-pathway: nicotinate D-ribonucleotide from nicotinate
Step 1 of 1: nicotinate phosphoribosyltransferase (EC 6.3.4.21). Genes: BPUM_2844 (A8FGY2)
  5-phospho-alpha-D-ribose 1-diphosphate + nicotinate + ATP + H2O = nicotinate beta-D-ribonucleotide + ADP + phosphate + diphosphate [RHEA:36163]

Sub-pathway: nicotinate D-ribonucleotide from quinolinate
Step 1 of 1: nicotinate-nucleotide diphosphorylase (carboxylating) (EC 2.4.2.19). Genes: BPUM_2426 (A8FFS3)
  nicotinate beta-D-ribonucleotide + CO2 + diphosphate = quinolinate + 5-phospho-alpha-D-ribose 1-diphosphate + 2 H(+) [RHEA:12733]

Pathway: NAD(+) biosynthesis (cofactor biosynthesis) in Bacillus pumilus SAFR-032.
